Solute transport > channels > copper cation channel (COPT)
Lotus japonicus, MapMan bin assignment (PLAZA 5.0)

Identifier: 24.3.12
Parent bin: Solute transport > channels

Genes assigned to this bin (6):
- Lj1g0006381
- Lj5g0010758
- Lj1g0025356
- LjContig00047_ERROPOS266959g0007637
- Lj3g0014463
- Lj1g0025264
